# Glutathione metabolism - Lysobacter gummosus
KEGG pathway lgu00480
Organism: Lysobacter gummosus (Prokaryotes > Bacteria > other Gammaproteobacteria > Lysobacter)
The steps and any description are KEGG's general ones. This genome's genes are matched to them by orthology.
Class: Metabolism > Metabolism of other amino acids

## Glutathione biosynthesis, glutamate => glutathione (module M00118, complete in this genome)
1. L-Glutamate => gamma-L-Glutamyl-L-cysteine. ATP + L-Glutamate + L-Cysteine <=> ADP + Orthophosphate + gamma-L-Glutamyl-L-cysteine (R00894, EC 6.3.2.2). Catalysed by glutamate---cysteine ligase: LG3211_0535; glutamate---cysteine ligase / carboxylate-amine ligase: LG3211_2120.
2. gamma-L-Glutamyl-L-cysteine => Glutathione. ATP + gamma-L-Glutamyl-L-cysteine + Glycine <=> ADP + Orthophosphate + Glutathione (R00497, EC 6.3.2.3). Catalysed by glutathione synthase: gshB (LG3211_3939).

## Further reactions
5-Oxoproline => L-Glutamate. ATP + 5-Oxoproline + 2 H2O <=> ADP + Orthophosphate + L-Glutamate (R00251, EC 3.5.2.9). Catalysed by 5-oxoprolinase (ATP-hydrolysing) subunit A: LG3211_3142; 5-oxoprolinase (ATP-hydrolysing) subunit C: LG3211_3137.
NADPH + Glutathione disulfide => NADP+ + Glutathione. 2 Glutathione + NADP+ <=> Glutathione disulfide + NADPH + H+ (R00115, EC 1.8.1.7). Catalysed by glutathione reductase (NADPH): LG3211_1493.
Glutathione => Glutathione disulfide. Hydrogen peroxide + 2 Glutathione <=> Glutathione disulfide + 2 H2O (R00274, EC 1.11.1.9). Catalysed by glutathione peroxidase: LG3211_2705, LG3211_3088.
Glutathione => Cys-Gly + L-Glutamate. Glutathione + H2O <=> Cys-Gly + L-Glutamate (R00494, EC 3.4.19.13). Catalysed by gamma-glutamyltranspeptidase / glutathione hydrolase: ggt (LG3211_0158), ggt (LG3211_3472).
Cys-Gly => Glycine + L-Cysteine. Cys-Gly + H2O <=> L-Cysteine + Glycine (R00899, EC 3.4.11.1, 3.4.11.2). Catalysed by leucyl aminopeptidase: LG3211_4134, LG3211_4412; aminopeptidase N: LG3211_1436.
Glutathione + L-Amino acid => (5-L-Glutamyl)-L-amino acid + Cys-Gly. Glutathione + L-Amino acid <=> Cys-Gly + (5-L-Glutamyl)-L-amino acid (R01262, EC 2.3.2.2). Catalysed by gamma-glutamyltranspeptidase / glutathione hydrolase: ggt.
RX + Glutathione => R-S-Glutathione. RX + Glutathione <=> Halide + R-S-Glutathione (R03522, EC 2.5.1.18). Catalysed by glutathione S-transferase: bphK (LG3211_0595), LG3211_0789, gst (LG3211_1337), LG3211_1912, LG3211_3059, LG3211_3109, LG3211_3124, LG3211_3380, LG3211_4348.
R-S-Glutathione => R-S-Cysteinylglycine + L-Glutamate. R-S-Glutathione + H2O <=> R-S-Cysteinylglycine + L-Glutamate (R03916, EC 2.3.2.2). Catalysed by gamma-glutamyltranspeptidase / glutathione hydrolase: ggt.
R-S-Cysteinylglycine => S-Substituted L-cysteine + Glycine. R-S-Cysteinylglycine + H2O <=> S-Substituted L-cysteine + Glycine (R04951, EC 3.4.11.1, 3.4.11.2). Catalysed by leucyl aminopeptidase: LG3211_4134, LG3211_4412; aminopeptidase N: LG3211_1436.
Glutathione => Glutathione disulfide. 2 Glutathione + ROOH <=> Glutathione disulfide + H2O + ROH (R12578, EC 1.11.1.27). Catalysed by glutaredoxin/glutathione-dependent peroxiredoxin: LG3211_2729.
NADP+ => NADPH. Isocitrate + NADP+ <=> 2-Oxoglutarate + CO2 + NADPH + H+ (R00267, EC 1.1.1.42). Catalysed by isocitrate dehydrogenase: icd (LG3211_5340).
NADP+ => NADPH. 6-Phospho-D-gluconate + NADP+ <=> D-Ribulose 5-phosphate + CO2 + NADPH + H+ (R01528, EC 1.1.1.44). Catalysed by 6-phosphogluconate dehydrogenase: gnd (LG3211_4322).
NADP+ => NADPH. beta-D-Glucose 6-phosphate + NADP+ <=> D-Glucono-1,5-lactone 6-phosphate + NADPH + H+ (R02736, EC 1.1.1.363, 1.1.1.49). Catalysed by glucose-6-phosphate 1-dehydrogenase: zwf (LG3211_0131), zwf (LG3211_2768).
Putrescine => Spermidine. S-Adenosylmethioninamine + Putrescine <=> 5'-Methylthioadenosine + Spermidine (R01920, EC 2.5.1.16). Catalysed by spermidine synthase: speE (LG3211_0427).
Cadaverine => Aminopropylcadaverine. S-Adenosylmethioninamine + Cadaverine <=> 5'-Methylthioadenosine + Aminopropylcadaverine (R08359, EC 2.5.1.16). Catalysed by spermidine synthase: speE.

## Compounds on the reference map, across all species
NADPH; NADP+; Acetyl-CoA; L-Glutamate; Glycine; Glutathione; Ascorbate; L-Ornithine; L-Cysteine; Glutathione disulfide; Putrescine; L-Amino acid; Spermidine; gamma-L-Glutamyl-L-cysteine; Spermine; RX; Cys-Gly; Cadaverine; 5-Oxoproline; Trypanothione; R-S-Glutathione; Trypanothione disulfide; Bis-gamma-glutamylcystine; (5-L-Glutamyl)-L-amino acid; Dehydroascorbate; S-Substituted L-cysteine; S-Substituted N-acetyl-L-cysteine; R-S-Cysteinylglycine; Glutathionylspermidine; Glutathionylspermine; Bis(glutathionyl)spermine; Bis(glutathionyl)spermine disulfide; Aminopropylcadaverine; Glutathionylaminopropylcadaverine; Homotrypanothione; Homotrypanothione disulfide; Tryparedoxin; Tryparedoxin disulfide

## Modules complete in this genome
Glutathione biosynthesis, glutamate => glutathione (M00118)

## Related pathways
Arginine biosynthesis; Alanine, aspartate and glutamate metabolism; Cysteine and methionine metabolism; Taurine and hypotaurine metabolism; Cyanoamino acid metabolism
